Complex: Predicted complex HSPB1-HSPB6-LIFR-NDUFB4
Organism: Homo sapiens
Complex Portal accession: CPX-23840

Components:
- HSPB6 (Heat shock protein beta-6, UniProt O14558)
- NDUFB4 (NADH dehydrogenase [ubiquinone] 1 beta subcomplex subunit 4, UniProt O95168)
- HSPB1 (Heat shock protein beta-1, UniProt P04792)
- LIFR (Leukemia inhibitory factor receptor, UniProt P42702)

hu.MAP: huMAP3_10077.1
Evidence: machine learning method evidence used in automatic assertion (ECO:0008004)